Organism: Tepidimonas aquatica. Proteins placed by automatic annotation (unreviewed entries).

Sub-pathway: glutathione from L-cysteine and L-glutamate
Step 2 of 2: glutathione synthase (EC 6.3.2.3). Genes: gshB (Taqua_01631, A0A554WL57)
  gamma-L-glutamyl-L-cysteine + glycine + ATP = glutathione + ADP + phosphate + H(+) [RHEA:13557]

Pathway: glutathione biosynthesis (sulfur metabolism) in Tepidimonas aquatica.
